# Coenzyme metabolism > phylloquinone biosynthesis > multifunctional phylloquinone biosynthesis protein (PHYLLO)

Organism: Chenopodium quinoa
Source: MapMan bin assignment (PLAZA 5.0)

Genes assigned to this bin (2):
- LOC110686041 (protein PHYLLO, chloroplastic-like)
- LOC110721096 (protein PHYLLO, chloroplastic)

Identifier: 7.14.3
Parent bin: Coenzyme metabolism > phylloquinone biosynthesis
